# alpha-Linolenic acid metabolism - Streptomyces mirabilis
KEGG pathway smib00592
Organism: Streptomyces mirabilis (Prokaryotes > Bacteria > Actinomycetota > Streptomyces)
Genes are placed on KEGG's reference pathway by orthology. The organism may not use every step.
Only part of this genome's gene assignments is listed here.
Class: Metabolism > Lipid metabolism

Reactions
3-Oxo-OPC8-CoA => OPC6-CoA. OPC6-CoA + Acetyl-CoA <=> CoA + 3-Oxo-OPC8-CoA (R07891, EC 2.3.1.16). Catalysed by acetyl-CoA acyltransferase: SMIR_33375.
3-Oxo-OPC6-CoA => OPC4-CoA. OPC4-CoA + Acetyl-CoA <=> CoA + 3-Oxo-OPC6-CoA (R07895, EC 2.3.1.16). Catalysed by acetyl-CoA acyltransferase: SMIR_33375.
3-Oxo-OPC4-CoA => (+)-7-Isojasmonic acid CoA. (+)-7-Isojasmonic acid CoA + Acetyl-CoA <=> CoA + 3-Oxo-OPC4-CoA (R07899, EC 2.3.1.16). Catalysed by acetyl-CoA acyltransferase: SMIR_33375.
